L-threonine biosynthesis in Pannonibacter indicus

Class: Amino-acid biosynthesis. Proteins placed by automatic annotation (unreviewed entries).

Sub-pathway: L-threonine from L-aspartate
Step 1 of 5: aspartate kinase (EC 2.7.2.4). Genes: Ga0061067_1218 (A0A0K6IC82)
  L-aspartate + ATP = 4-phospho-L-aspartate + ADP [RHEA:23776]
Step 2 of 5: aspartate-semialdehyde dehydrogenase (EC 1.2.1.11). Genes: asd (Ga0061067_10684, A0A0K6I0Y1)
  L-aspartate 4-semialdehyde + phosphate + NADP(+) = 4-phospho-L-aspartate + NADPH + H(+) [RHEA:24284]
Step 4 of 5: homoserine kinase (EC 2.7.1.39). Genes: thrB (Ga0061067_103365, A0A0K6HVL4)
  L-homoserine + ATP = O-phospho-L-homoserine + ADP + H(+) [RHEA:13985]
Step 5 of 5: threonine synthase (EC 4.2.3.1). Genes: Ga0061067_103359 (A0A0K6HV49)
  O-phospho-L-homoserine + H2O = L-threonine + phosphate [RHEA:10840]

Not placed at a step:
Other members. Genes: Ga0061067_11649 (A0A0K6IAJ6)
